EMBL GEMs Sulfitobacter noctilucae NB 68: Nucleotides
Organism: Sulfitobacter noctilucae NB 68
4 reactions and 2 genes.
The model file names no subsystems; reactions are grouped by the subsystem or pathway that their identifiers have in BiGG, VMH, KEGG or MetaCyc, so a group may be only a fragment of its pathway.

1. Adenylate kinase (d form) (ADKd)
   DAMP + DATP ⇌ 2 DADP  (cytosol)
   Genes: WP_025050525.1

2. Adenylate kinase (CPK1)
   CMP + CTP ⇌ 2 CDP  (cytosol)
   Genes: WP_025050525.1

3. Adenylate kinase (CYTK2_1)
   CTP + DCMP ⇌ CDP + DCDP  (cytosol)
   Genes: WP_025050525.1

4. Sulfate adenylyltransferase (SADT), EC 2.7.7.4
   ATP + H+ + Sulfate → Adenosine 5'-phosphosulfate + Diphosphate  (cytosol)
   Genes: WP_025050697.1